Arginine biosynthesis - Fischerella sp. NIES-3754
KEGG pathway fis00220
Organism: Fischerella sp. NIES-3754 (Prokaryotes > Bacteria > Cyanobacteriota > Fischerella)
The steps and any description are KEGG's general ones. This genome's genes are matched to them by orthology.
Class: Metabolism > Amino acid metabolism

## Ornithine-ammonia cycle (module M00978, complete in this genome)
1. Ammonia => L-Glutamine. ATP + L-Glutamate + Ammonia <=> ADP + Orthophosphate + L-Glutamine (R00253, EC 6.3.1.2). Catalysed by glutamine synthetase: FIS3754_23050.
2. L-Glutamine => Carbamoyl phosphate. 2 ATP + L-Glutamine + HCO3- + H2O <=> 2 ADP + Orthophosphate + L-Glutamate + Carbamoyl phosphate (R00575, EC 6.3.5.5). Catalysed by carbamoyl-phosphate synthase large subunit: FIS3754_38420; carbamoyl-phosphate synthase small subunit: FIS3754_20590.
3. Carbamoyl phosphate => L-Citrulline. Carbamoyl phosphate + L-Ornithine <=> Orthophosphate + L-Citrulline (R01398, EC 2.1.3.3). Catalysed by ornithine carbamoyltransferase: FIS3754_29130.
4. L-Citrulline => N-(L-Arginino)succinate. ATP + L-Citrulline + L-Aspartate <=> AMP + Diphosphate + N-(L-Arginino)succinate (R01954, EC 6.3.4.5). Catalysed by argininosuccinate synthase: FIS3754_29240.
5. N-(L-Arginino)succinate => L-Arginine. N-(L-Arginino)succinate <=> Fumarate + L-Arginine (R01086, EC 4.3.2.1). Catalysed by argininosuccinate lyase: FIS3754_01600.
6. L-Arginine => CO2 + Ammonia. L-Arginine + 2 H2O <=> L-Ornithine + CO2 + 2 Ammonia (R13308, EC 3.5.3.27). Catalysed by arginine dihydrolase / ornithine cyclodeaminase: FIS3754_25160.

## Ornithine biosynthesis, glutamate => ornithine (module M00028, complete in this genome)
1. L-Glutamate => N-Acetyl-L-glutamate. Acetyl-CoA + L-Glutamate <=> CoA + N-Acetyl-L-glutamate (R00259, EC 2.3.1.1). Catalysed by amino-acid N-acetyltransferase: FIS3754_14340; glutamate N-acetyltransferase / amino-acid N-acetyltransferase: FIS3754_24980.
2. N-Acetyl-L-glutamate => N-Acetyl-L-glutamate 5-phosphate. ATP + N-Acetyl-L-glutamate <=> ADP + N-Acetyl-L-glutamate 5-phosphate (R02649, EC 2.7.2.8). Catalysed by acetylglutamate kinase: FIS3754_34170.
3. N-Acetyl-L-glutamate 5-phosphate => N-Acetyl-L-glutamate 5-semialdehyde. N-Acetyl-L-glutamate 5-semialdehyde + Orthophosphate + NADP+ <=> N-Acetyl-L-glutamate 5-phosphate + NADPH + H+ (R03443, EC 1.2.1.38). Catalysed by N-acetyl-gamma-glutamyl-phosphate reductase: FIS3754_19940.
4. N-Acetyl-L-glutamate 5-semialdehyde => N-Acetylornithine. N-Acetylornithine + 2-Oxoglutarate <=> N-Acetyl-L-glutamate 5-semialdehyde + L-Glutamate (R02283, EC 2.6.1.11). Catalysed by acetylornithine/N-succinyldiaminopimelate aminotransferase: FIS3754_20720.
5. N-Acetylornithine <=> L-Ornithine. N-Acetylornithine + L-Glutamate <=> L-Ornithine + N-Acetyl-L-glutamate (R02282, EC 2.3.1.35). Catalysed by glutamate N-acetyltransferase / amino-acid N-acetyltransferase: FIS3754_24980.

## Further reactions
- L-Glutamate <=> Ammonia. L-Glutamate + NAD+ + H2O <=> 2-Oxoglutarate + Ammonia + NADH + H+ (R00243, EC 1.4.1.3). Catalysed by glutamate dehydrogenase (NAD(P)+): FIS3754_47630.
- L-Glutamate <=> Ammonia. L-Glutamate + NADP+ + H2O <=> 2-Oxoglutarate + Ammonia + NADPH + H+ (R00248, EC 1.4.1.3). Catalysed by glutamate dehydrogenase (NAD(P)+): FIS3754_47630.
- L-Glutamine => Ammonia. L-Glutamine + H2O <=> L-Glutamate + Ammonia (R00256, EC 3.5.1.2, 6.3.5.5). Catalysed by glutaminase: FIS3754_28860, FIS3754_39520; carbamoyl-phosphate synthase large subunit: FIS3754_38420; carbamoyl-phosphate synthase small subunit: FIS3754_20590; phosphoribosylformylglycinamidine synthase subunit PurQ / glutaminase: FIS3754_35980.
- Urea => Ammonia + HCO3-. Urea + 2 H2O <=> HCO3- + 2 Ammonia (R13420, EC 3.5.1.5). Catalysed by urease subunit alpha: FIS3754_44610; urease subunit beta: FIS3754_44600; urease subunit gamma: FIS3754_44590.
- 2-Oxoglutarate => L-Glutamate. L-Aspartate + 2-Oxoglutarate <=> Oxaloacetate + L-Glutamate (R00355, EC 2.6.1.1). Catalysed by aspartate aminotransferase: FIS3754_30200.

## Modules complete in this genome
- Ornithine biosynthesis, glutamate => ornithine (M00028)
- Arginine biosynthesis, ornithine => arginine (M00844)
- Ornithine-ammonia cycle (M00978)
